Organism: Zea mays CML277
Source: MaizeGDB_E2P2_CML277 E2P2 pathway table (computationally predicted pathway/genome database)

Reactions in order:
1. fumarate + H2O <=> (S)-malate (EC 4.2.1.2)
   enzyme: fumarate hydratase, encoded by Zm00024ab009540, Zm00024ab016800, Zm00024ab251800, Zm00024ab314840, Zm00024ab421060
   follows step 13
2. a 2,3,4-saturated fatty acid + coenzyme A + ATP => a 2,3,4-saturated fatty acyl CoA + diphosphate + AMP (EC 6.2.1)
   no enzyme is linked to this step in the database
3. a 2,3,4-saturated fatty acyl CoA + dioxygen => a (2E)-2-enoyl-CoA + hydrogen peroxide (EC 1.3.3.6)
   enzyme: acyl-CoA oxidase, encoded by Zm00024ab017490, Zm00024ab084590, Zm00024ab125470, Zm00024ab150450, Zm00024ab170080, Zm00024ab264320, Zm00024ab274070, Zm00024ab287320, Zm00024ab384220, Zm00024ab387800
4. a (2E)-2-enoyl-CoA + H2O <=> a 2,3,4-saturated (3S)-3-hydroxyacyl-CoA (EC 4.2.1.17)
   enzyme: enoyl-CoA hydratase, encoded by Zm00024ab023340, Zm00024ab117630, Zm00024ab117710, Zm00024ab117750, Zm00024ab117780, Zm00024ab117800, Zm00024ab117870, Zm00024ab118000, Zm00024ab118010, Zm00024ab206950, Zm00024ab241600, Zm00024ab241610, Zm00024ab253170, Zm00024ab291170, Zm00024ab325020, Zm00024ab347910
5. a 2,3,4-saturated (3S)-3-hydroxyacyl-CoA + NAD+ <=> a 2,3,4-saturated 3-oxoacyl-CoA + NADH + H+ (EC 1.1.1.35)
   enzyme: 3-hydroxyacyl-CoA dehydrogenase, encoded by Zm00024ab206950, Zm00024ab241600, Zm00024ab241610, Zm00024ab291170, Zm00024ab347910, Zm00024ab377660
6. a 2,3,4-saturated 3-oxoacyl-CoA + coenzyme A => a 2,3,4-saturated fatty acyl CoA + acetyl-CoA (EC 2.3.1.16)
   enzyme: acetyl-CoA C-acyltransferase, encoded by Zm00024ab136550, Zm00024ab225670, Zm00024ab234570, Zm00024ab241680, Zm00024ab263470
7. acetyl-CoA + H2O + oxaloacetate => citrate + coenzyme A + H+ (EC 2.3.3.3, 2.3.3.16, 2.3.3.1)
   enzyme: citrate (Re)-synthase, encoded by Zm00024ab209570, Zm00024ab240640, Zm00024ab243520, Zm00024ab381090
   follows step 12
8. citrate <=> cis-aconitate + H2O (EC 4.2.1.3)
   no enzyme is linked to this step in the database
9. cis-aconitate + H2O <=> D-threo-isocitrate (EC 4.2.1.3)
   no enzyme is linked to this step in the database
10. D-threo-isocitrate => glyoxylate + succinate (EC 4.1.3.1)
   enzyme: isocitrate lyase, encoded by Zm00024ab329970
11. acetyl-CoA + H2O + glyoxylate => H+ + (S)-malate + coenzyme A (EC 2.3.3.9)
   enzyme: malate synthase, encoded by Zm00024ab080490
12. (S)-malate + NAD+ <=> oxaloacetate + NADH + H+ (EC 1.1.1.37)
   enzyme: (S)-malate dehydrogenase (NAD(+), oxaloacetate-forming), encoded by Zm00024ab041880, Zm00024ab046440, Zm00024ab059880, Zm00024ab075660, Zm00024ab136410, Zm00024ab157530, Zm00024ab161050, Zm00024ab182590, Zm00024ab191580, Zm00024ab225130, Zm00024ab302010, Zm00024ab335020, Zm00024ab347420, Zm00024ab347430, Zm00024ab351330, Zm00024ab442980
13. an electron-transfer quinone + succinate [in] <=> an electron-transfer quinol + fumarate [in] (EC 1.3.5.1; location: inner membrane (sensu Gram-negative Bacteria))
   enzyme: succinate dehydrogenase, encoded by Zm00024ab045440, Zm00024ab098740, Zm00024ab100250, Zm00024ab119830, Zm00024ab148560, Zm00024ab176470, Zm00024ab209120, Zm00024ab224620, Zm00024ab266030, Zm00024ab296260, Zm00024ab305100, Zm00024ab344910, Zm00024ab365630, Zm00024ab383280
   follows step 10
14. oxaloacetate + ATP <=> CO2 + phosphoenolpyruvate + ADP (EC 4.1.1.49)
   enzyme: phosphoenolpyruvate carboxykinase (ATP), encoded by Zm00024ab011660, Zm00024ab204750, Zm00024ab262860, Zm00024ab406820, Zm00024ab440200
   follows step 12

Genes (78): Zm00024ab009540, Zm00024ab016800, Zm00024ab251800, Zm00024ab314840, Zm00024ab421060, Zm00024ab017490, Zm00024ab084590, Zm00024ab125470, Zm00024ab150450, Zm00024ab170080, Zm00024ab264320, Zm00024ab274070, Zm00024ab287320, Zm00024ab384220, Zm00024ab387800, Zm00024ab023340, Zm00024ab117630, Zm00024ab117710, Zm00024ab117750, Zm00024ab117780, Zm00024ab117800, Zm00024ab117870, Zm00024ab118000, Zm00024ab118010, Zm00024ab206950, Zm00024ab241600, Zm00024ab241610, Zm00024ab253170, Zm00024ab291170, Zm00024ab325020, Zm00024ab347910, Zm00024ab377660, Zm00024ab136550, Zm00024ab225670, Zm00024ab234570, Zm00024ab241680, Zm00024ab263470, Zm00024ab209570, Zm00024ab240640, Zm00024ab243520, Zm00024ab381090, Zm00024ab329970, Zm00024ab080490, Zm00024ab041880, Zm00024ab046440, Zm00024ab059880, Zm00024ab075660, Zm00024ab136410, Zm00024ab157530, Zm00024ab161050, Zm00024ab182590, Zm00024ab191580, Zm00024ab225130, Zm00024ab302010, Zm00024ab335020, Zm00024ab347420, Zm00024ab347430, Zm00024ab351330, Zm00024ab442980, Zm00024ab045440, Zm00024ab098740, Zm00024ab100250, Zm00024ab119830, Zm00024ab148560, Zm00024ab176470, Zm00024ab209120, Zm00024ab224620, Zm00024ab266030, Zm00024ab296260, Zm00024ab305100, Zm00024ab344910, Zm00024ab365630, Zm00024ab383280, Zm00024ab011660, Zm00024ab204750, Zm00024ab262860, Zm00024ab406820, Zm00024ab440200

Pathway name: superpathway of glyoxylate cycle and fatty acid degradation

Identifier: PWY-561
Pathway class: Generation of Precursor Metabolites and Energy
Sub-pathways: glyoxylate cycle; fatty acid β-oxidation II (peroxisome)
Linked pathways: phosphoenolpyruvate -> gluconeogenesis I
Evidence in the reference record: computational

Summary (from the reference record of this pathway):
General Information: This superpathway links the conversion of fatty acids to carbohydrates. The conversion via glyoxylate cycle has been studied primarily in oil seed plants such as castor bean, peanut, sunflower, oilseed rape and the model plant Arabidopsis thaliana where lipids rather than carbohydrates are the major seed storage reserve. In this process fatty acids are converted to soluble carbohydrates, normally sucrose, which is subsequently translocated from lipid storage cells such as seed endosperm to growing seedlings. In some oilseed plants, such as Arabidopsis, which store lipids mainly in cotyledons of embryo instead of in endosperms, the conversion of lipids to sucrose for translocation is less significant. Some evidence suggests that stored lipids are involved in respiration by filling in the TCA cycle with intermediate products of the glyoxylate cycle [PMID 11173291]. At the onset of seed germination, lipids are broken down to fatty acids in the lipid bodies. The derived fatty acids then enter the glyoxysomes, which are specialized form of peroxisomes only present temporarily during seed germination. Within the glyoxysomes, fatty acids are broken down to Acetyl-CoA through fatty acid β-oxidation II (core pathway). Acetyl-CoA then enters the glyoxylate cycle. The net result of the glyoxylate cycle is the conversion of two molecules of acetyl-CoA to one succinate molecule. Succinate is believed to diffuse out of the glyoxysome and is converted to malate in the mitochondrion by sharing some same reactions of the TCA cycle. In the cytosol, malate is further converted to oxaloacetate and enters the gluconeogenesis pathway to produce glucose and ultimately sucrose.
